Organism: Homo sapiens
Evidence: text mining, prediction, high-throughput screens or automatic expansion of pathway diagrams; not curated as such by hand

Text-mined or predicted regulation:
ETV4 (ETS translocation variant 4) induces transcription of [this gene product] [GEREDB; PMID 9444656]
Transcription factors without a cited paper, each regulates transcription of [this gene product]: CTCF [PAZAR, DoRothEA confidence D]

Target: GPX5
Identifier: O75715
Protein name: Epididymis-specific glutathione peroxidase-like protein